Pathway: Atrazine degradation - Paenarthrobacter aurescens
KEGG pathway aau00791
Organism: Paenarthrobacter aurescens (Prokaryotes > Bacteria > Actinomycetota > Paenarthrobacter)
Derived from the reference map by orthology, which does not show that the pathway is active here.
Class: Metabolism > Xenobiotics biodegradation and metabolism

## Reactions
  Urea => CO2. Urea + H2O <=> CO2 + 2 Ammonia (R00131, EC 3.5.1.5). Catalysed by urease subunit alpha: ureC (AAur_0216); urease subunit beta: ureB (AAur_0215); urease subunit gamma: ureA (AAur_0214).
  Urea => Urea-1-carboxylate. ATP + Urea + HCO3- <=> ADP + Orthophosphate + Urea-1-carboxylate (R00774, EC 6.3.4.6). Catalysed by urea/guanidine carboxylase: uca (AAur_0187).
  Urea-1-carboxylate => CO2. Urea-1-carboxylate + H2O <=> 2 CO2 + 2 Ammonia (R00005, EC 3.5.1.54). Catalysed by allophanate hydrolase: atzF (AAur_0186).
  Urea => HCO3-. Urea + 2 H2O <=> HCO3- + 2 Ammonia (R13420, EC 3.5.1.5). Catalysed by urease subunit alpha: ureC; urease subunit beta: ureB; urease subunit gamma: ureA.
  Hydroxyatrazine => N-Isopropylammelide. Hydroxyatrazine + H2O <=> N-Isopropylammelide + Ethylamine (R05559, EC 3.5.4.43). Catalysed by hydroxydechloroatrazine ethylaminohydrolase: atzB (AAur_pTC10218).
  N-Isopropylammelide => Cyanuric acid. N-Isopropylammelide + H2O <=> Cyanuric acid + Isopropylamine (R05560, EC 3.5.4.42). Catalysed by N-isopropylammelide isopropylaminohydrolase: atzC (AAur_pTC10212).
  2-Chloro-4-hydroxy-6-amino-1,3,5-triazine => Ammelide. 2-Chloro-4-hydroxy-6-amino-1,3,5-triazine + H2O <=> Ammelide + Hydrochloric acid (R06966, EC 3.5.4.43). Catalysed by hydroxydechloroatrazine ethylaminohydrolase: atzB.
  Ammelide => Cyanuric acid. Ammelide + H2O <=> Cyanuric acid + Ammonia (R06967, EC 3.5.4.42). Catalysed by N-isopropylammelide isopropylaminohydrolase: atzC.
  ATP + Guanidine + HCO3- <=> ADP + Orthophosphate + Carboxyguanidine (R13626, EC 6.3.4.26). Catalysed by urea/guanidine carboxylase: uca.
